K4CHI8
Organism: Solanum lycopersicum

Receptors in cell-cell communication lists:
1. K4B7J8: listed by PlantPhoneDB; from orthologs
2. K4BCG2: listed by PlantPhoneDB; from orthologs
3. K4BX68: listed by PlantPhoneDB; from orthologs
4. K4BX69: listed by PlantPhoneDB; from orthologs
5. K4BX70: listed by PlantPhoneDB; from orthologs
6. K4BX72: listed by PlantPhoneDB; from orthologs
7. K4BX73: listed by PlantPhoneDB; from orthologs
8. K4CRE6: listed by PlantPhoneDB; from orthologs
9. K4CRU7: listed by PlantPhoneDB; from orthologs
10. K4CRU8: listed by PlantPhoneDB; from orthologs
11. K4CRU9: listed by PlantPhoneDB; from orthologs
12. K4CRV0: listed by PlantPhoneDB; from orthologs
13. K4CRZ6: listed by PlantPhoneDB; from orthologs
14. K4D1Z5: listed by PlantPhoneDB; from orthologs
15. K4DAS1: listed by PlantPhoneDB; from orthologs